EMBL GEMs Micromonospora nigra DSM 43818: Pentose phosphate pathway
Organism: Micromonospora nigra DSM 43818
10 reactions and 13 genes.
The model file names no subsystems; reactions are grouped by the subsystem or pathway that their identifiers have in BiGG, VMH, KEGG or MetaCyc, so a group may be only a fragment of its pathway.

1. 2-dehydro-3-deoxy-phosphogluconate aldolase (EDA), EC 4.1.2.55
   2-Dehydro-3-deoxy-D-gluconate 6-phosphate -> Glyceraldehyde 3-phosphate + Pyruvate  (cytosol)
   Genes: WP_091088388.1

2. Transaldolase (TALA), EC 2.2.1.2
   Glyceraldehyde 3-phosphate + Sedoheptulose 7-phosphate <-> D-Erythrose 4-phosphate + D-Fructose 6-phosphate  (cytosol)
   Genes: WP_091076235.1

3. Transketolase (TKT2), EC 2.2.1.1
   D-Erythrose 4-phosphate + D-Xylulose 5-phosphate <-> D-Fructose 6-phosphate + Glyceraldehyde 3-phosphate  (cytosol)
   Genes: WP_091076232.1 or (WP_091080831.1 and WP_091090558.1)

4. Transketolase (TKT1), EC 2.2.1.1
   Alpha-D-Ribose 5-phosphate + D-Xylulose 5-phosphate <-> Glyceraldehyde 3-phosphate + Sedoheptulose 7-phosphate  (cytosol)
   Genes: WP_091076232.1 or (WP_091080831.1 and WP_091090558.1)

5. Beta-D-Glucose-6-phosphate NADP+ 1-oxoreductase (G6PBDH), EC 1.1.1.49
   NADP+ + Beta D glucose 6 phosphate -> 6-phospho-D-glucono-1,5-lactone + H+ + NADPH  (cytosol)
   Genes: WP_091074894.1

6. Glucose 6-phosphate dehydrogenase (G6PDH2r), EC 1.1.1.49
   D-Glucose 6-phosphate + NADP+ <-> 6-phospho-D-glucono-1,5-lactone + H+ + NADPH  (cytosol)
   Genes: WP_091074894.1 or WP_091076239.1

7. 6-phosphogluconolactonase (PGL), EC 3.1.1.31
   6-phospho-D-glucono-1,5-lactone + H2O -> 6-Phospho-D-gluconate + H+  (cytosol)
   Genes: WP_091076246.1

8. Phosphogluconate dehydrogenase (GND), EC 1.1.1.44
   6-Phospho-D-gluconate + NADP+ -> CO2 + NADPH + D-Ribulose 5-phosphate  (cytosol)
   Genes: WP_091077652.1 or WP_091081342.1

9. Ribulose 5-phosphate 3-epimerase (RPE), EC 5.1.3.1
   D-Ribulose 5-phosphate <-> D-Xylulose 5-phosphate  (cytosol)
   Genes: WP_091074776.1 or WP_091087456.1

10. Ribose-5-phosphate isomerase (RPI), EC 5.3.1.6
   Alpha-D-Ribose 5-phosphate <-> D-Ribulose 5-phosphate  (cytosol)
   Genes: WP_091077985.1

Genes: WP_091088388.1, WP_091074894.1, WP_091076239.1, WP_091077652.1, WP_091081342.1, WP_091076246.1, WP_091074776.1, WP_091087456.1, WP_091077985.1, WP_091076235.1, WP_091076232.1, WP_091080831.1, WP_091090558.1